Organism: Halothermothrix orenii H 168. Proteins placed by automatic annotation (unreviewed entries).

Member. Genes: Hore_03890 (B8D1S1)
  C-terminal L-cysteinyl-[HypE protein] + carbamoyl phosphate + ATP + H2O = C-terminal S-carboxamide-L-cysteinyl-[HypE protein] + AMP + phosphate + diphosphate + H(+) [RHEA:55636]

Pathway: [NiFe] hydrogenase maturation (protein modification) in Halothermothrix orenii H 168.
